Cobalamine/B12 biosynthesis in Haemophilus influenzae 477

Genome GCF_000931575.1 (Gammaproteobacteria); 1 of 24 orthologous groups present.

- CobL, Precorrin-6B methylase 2 (COG2242; EC 2.1.1.132): NTHI477_RS01875 (WP_005687296.1, 268 aa)
  precorrin-6B + 2 S-adenosyl-L-methionine = precorrin-8X + 2 S-adenosyl-L-homocysteine + CO2 + 3 H(+)
Not found in this genome: CysG (COG0007), CobF (COG2243), CobJ (COG1010), CobM (COG2875), CobK (COG2099), CobL (COG2241), CobH (COG2082), CobB (COG1797), CobN (COG1429), CobT2 (COG4547), BtuR (COG2109), PduO (COG2096), CobQ (COG1492), CbiB (COG1270), CobY (COG2266), CobU (COG2087), CobS (COG0368), CbiK (COG4822), SirB (COG2138), CbiG (COG2073), CbiD (COG1903), CobT (COG2038), CbiZ (COG1865)
